MapMan bin: Carbohydrate metabolism > oxidative pentose phosphate pathway > oxidative phase > 6-phosphogluconate dehydrogenase
Species: Malus domestica
Database: MapMan bin assignment (PLAZA 5.0)
Identifier: 3.9.1.3
Parent bin: Carbohydrate metabolism > oxidative pentose phosphate pathway > oxidative phase

Genes assigned to this bin (3):
- MD09G1078700
- MD14G1117900
- MD17G1068900
